Organism: Actinomadura geliboluensis. Proteins placed by automatic annotation (unreviewed entries).

Other members. Genes: ETD96_25665 (A0A5S4H5Q9)

Pathway: UDP-alpha-D-xylose biosynthesis (nucleotide-sugar biosynthesis) in Actinomadura geliboluensis.
